Oxidative phosphorylation in Enteractinococcus helveticum

Class: Energy metabolism. Proteins placed by automatic annotation (unreviewed entries).

Member: cytochrome-c oxidase (EC 7.1.1.9). Genes: A6F49_10815 (A0A1B7LZP2)
  4 Fe(II)-[cytochrome c] + O2 + 8 H(+)(in) = 4 Fe(III)-[cytochrome c] + 2 H2O + 4 H(+)(out) [RHEA:11436]
